# beta-Alanine metabolism - Paenarthrobacter ureafaciens
KEGG pathway pue00410
Organism: Paenarthrobacter ureafaciens (Prokaryotes > Bacteria > Actinomycetota > Paenarthrobacter)
Derived from the reference map by orthology, which does not show that the pathway is active here.
Class: Metabolism > Metabolism of other amino acids

## Reactions
Propanoyl-CoA <=> Propenoyl-CoA. Propanoyl-CoA + Oxygen <=> Propenoyl-CoA + Hydrogen peroxide (R12356, EC 1.3.3.6). Catalysed by acyl-CoA oxidase: FV140_10825.
Propenoyl-CoA <=> 3-Hydroxypropionyl-CoA. 3-Hydroxypropionyl-CoA <=> Propenoyl-CoA + H2O (R03045, EC 4.2.1.17). Catalysed by enoyl-CoA hydratase: FV140_02670.
3-Oxopropanoate => Acetyl-CoA. 3-Oxopropanoate + CoA + NAD+ <=> Acetyl-CoA + CO2 + NADH + H+ (R00705, EC 1.2.1.18, 1.2.1.27). Catalysed by malonate-semialdehyde dehydrogenase (acetylating) / methylmalonate-semialdehyde dehydrogenase: FV140_02655, FV140_05400.
3-Oxopropanoate => Acetyl-CoA. 3-Oxopropanoate + CoA + NADP+ <=> Acetyl-CoA + CO2 + NADPH + H+ (R00706, EC 1.2.1.18). Catalysed by malonate-semialdehyde dehydrogenase (acetylating) / methylmalonate-semialdehyde dehydrogenase: FV140_02655, FV140_05400.
3-Oxopropanoate <=> beta-Alanine. L-Alanine + 3-Oxopropanoate <=> Pyruvate + beta-Alanine (R00907, EC 2.6.1.18). Catalysed by beta-alanine--pyruvate transaminase: FV140_18300.
beta-Alanine <=> 3-Oxopropanoate. beta-Alanine + 2-Oxoglutarate <=> 3-Oxopropanoate + L-Glutamate (R00908, EC 2.6.1.19). Catalysed by 4-aminobutyrate aminotransferase / (S)-3-amino-2-methylpropionate transaminase / 5-aminovalerate transaminase: gabT (FV140_16630).
beta-Alanine => Pantothenate. ATP + (R)-Pantoate + beta-Alanine <=> AMP + Diphosphate + Pantothenate (R02473, EC 6.3.2.1). Catalysed by pantoate--beta-alanine ligase: FV140_00600.
L-Aspartate => beta-Alanine. L-Aspartate <=> beta-Alanine + CO2 (R00489, EC 4.1.1.11). Catalysed by aspartate 1-decarboxylase: FV140_19350.
5,6-Dihydrouracil <=> 3-Ureidopropionate. 5,6-Dihydrouracil + H2O <=> 3-Ureidopropionate (R02269, EC 3.5.2.2). Catalysed by dihydropyrimidinase: FV140_20675.
3-Ureidopropionate <=> beta-Alanine. 3-Ureidopropionate + H2O <=> beta-Alanine + CO2 + Ammonia (R00905, EC 3.5.1.6). Catalysed by beta-ureidopropionase / N-carbamoyl-L-amino-acid hydrolase: FV140_03535.
